MapMan bin: Protein biosynthesis > organelle machinery > plastidial ribosome biogenesis > large ribosomal subunit proteome > component uL6c
Species: Solanum lycopersicum
Database: MapMan bin assignment (MapMan store resource 539)
Identifier: 17.6.2.2.6
Parent bin: Protein biosynthesis > organelle machinery > plastidial ribosome biogenesis > large ribosomal subunit proteome

Genes assigned to this bin (1):
- LOC101248086 (50S ribosomal protein L6, chloroplastic)
